Cell wall organisation > cutin and suberin > alkyl-hydrocinnamate biosynthesis > feruroyl-coenzyme A transferase
Hordeum vulgare, MapMan bin assignment (PLAZA 5.0)

Identifier: 21.9.2.1
Parent bin: Cell wall organisation > cutin and suberin > alkyl-hydrocinnamate biosynthesis

Genes assigned to this bin (3):
- Horvu_MOREX_2H01G240300
- Horvu_MOREX_2H01G240600
- Horvu_MOREX_3H01G297600
